Organism: Zoysia japonica ssp. nagirizaki
Source: MapMan bin assignment (PLAZA 5.0)

Genes assigned to this bin (2):
- Zjn_sc00055.1.g00430.1.sm.mkhc
- Zjn_sc00166.1.g00130.1.am.mkhc

MapMan bin: Carbohydrate metabolism > sucrose metabolism > biosynthesis > sucrose-phosphate phosphatase
Identifier: 3.1.2.8
Parent bin: Carbohydrate metabolism > sucrose metabolism > biosynthesis
